Valine Biosynthesis (SMP0402331, PW413581)

Organism: Escherichia coli str. K-12 substr. MG1655
Category: Metabolite Pathway / Metabolic
Propagated by homology from SMP0000832

Description
The pathway of valine biosynthesis starts with pyruvic acid interacting with a hydrogen ion through a acetolactate synthase / acetohydroxybutanoate synthase or a acetohydroxybutanoate synthase / acetolactate synthase resulting in the release of carbon dioxide and (S)-2-acetolactate. The latter compound then interacts with a hydrogen ion through an NADPH driven acetohydroxy acid isomeroreductase resulting in the release of a NADP and an (R) 2,3-dihydroxy-3-methylvalerate. The latter compound is then dehydrated by a dihydroxy acid dehydratase resulting in the release of water and isovaleric acid. Isovaleric acid interacts with an L-glutamic acid through a Valine Transaminase resulting in a oxoglutaric acid and an L-valine. L-valine is then transported into the periplasmic space through a L-valine efflux transporter.

Reactions among these elements
1. 2 Pyruvic acid + Hydrogen Ion => Carbon dioxide + (S)-2-Acetolactate; enzyme: acetolactate synthase / acetohydroxybutanoate synthase (ilvI, ilvH), acetohydroxybutanoate synthase / acetolactate synthase  (ilvB, ilvN)
2. (S)-2-Acetolactate + Hydrogen Ion + NADPH => NADP + (R)-2,3-Dihydroxy-isovalerate; enzyme: acetohydroxy acid isomeroreductase (ilvC)
3. (R)-2,3-Dihydroxy-isovalerate => Water + Isovaleric acid; enzyme: dihydroxy acid dehydratase (ilvD)
4. Isovaleric acid + L-Glutamic acid => Oxoglutaric acid + L-Valine; enzyme: Valine Transaminase (ilvE)

Proteins
Uncharacterized protein ygaH (ygaH, P43667); Inner membrane protein ygaZ (ygaZ, P76630); Acetolactate synthase isozyme 3 small subunit (ilvH, P00894); Acetolactate synthase isozyme 1 small subunit (ilvN, P0ADF8); Branched-chain-amino-acid aminotransferase (ilvE, P0AB80); Ketol-acid reductoisomerase (ilvC, P05793); Dihydroxy-acid dehydratase (ilvD, P05791); Acetolactate synthase isozyme 3 large subunit (ilvI, P00893); Acetolactate synthase isozyme 1 large subunit (ilvB, P08142)

Compounds and other labels in the diagram
(R)-2,3-Dihydroxy-isovalerate; (S)-2-Acetolactate; Carbon dioxide; Hydrogen Ion; Isovaleric acid; L-Glutamic acid; L-Valine; NADP; NADPH; Oxoglutaric acid; Pyruvic acid; Water

References
PMID 6308579, PMID 1630901, PMID 9278503, PMID 2989782, PMID 2989781, PMID 7686882, PMID 3897211, PMID 392469, PMID 3550695, PMID 3003115, PMID 1379743, PMID 7771772, PMID 3315862, PMID 9205837, PMID 16738553, PMID 15919996